# Ether lipid metabolism - Proteus terrae subsp. cibarius
KEGG pathway pcib00565
Organism: Proteus terrae subsp. cibarius (Prokaryotes > Bacteria > Enterobacteria > Proteus)
Derived from the reference map by orthology, which does not show that the pathway is active here.
Class: Metabolism > Lipid metabolism

[Reactions]
O-1-Alk-1-enyl-2-acyl-sn-glycero-3-phosphoethanolamine => 1-(1-Alkenyl)-sn-glycero-3-phosphoethanolamine. O-1-Alk-1-enyl-2-acyl-sn-glycero-3-phosphoethanolamine + H2O <=> 1-(1-Alkenyl)-sn-glycero-3-phosphoethanolamine + Carboxylate (R07379, EC 3.1.1.4). Catalysed by phospholipase A1/A2: pldA (F9282_01120).
1-Radyl-2-acyl-sn-glycero-3-phosphocholine => 1-Organyl-2-lyso-sn-glycero-3-phosphocholine. 1-Radyl-2-acyl-sn-glycero-3-phosphocholine + H2O <=> 1-Organyl-2-lyso-sn-glycero-3-phosphocholine + Carboxylate (R07387, EC 3.1.1.4). Catalysed by phospholipase A1/A2: pldA.
